AMP biosynthesis via salvage pathway in Bacteroides coprosuis DSM 18011

Class: Purine metabolism. Proteins placed by automatic annotation (unreviewed entries).

Sub-pathway: AMP from ADP
Step 1 of 1: adenylate kinase (EC 2.7.4.3). Genes: adk (Bcop_0782, F3ZT36)
  AMP + ATP = 2 ADP [RHEA:12973]

Sub-pathway: AMP from adenine
Step 1 of 1: adenine phosphoribosyltransferase (EC 2.4.2.7). Genes: apt (Bcop_0348, F3ZQQ8)
  AMP + diphosphate = 5-phospho-alpha-D-ribose 1-diphosphate + adenine [RHEA:16609]
